Transport, Inner Membrane in Streptomyces nodosus ATCC 14899 (part 2 of 2)
Subsystem of EMBL GEMs Streptomyces nodosus ATCC 14899, a genome-scale metabolic model of Streptomyces nodosus ATCC 14899. It holds 149 reactions and 91 genes.
The model file names no subsystems; reactions are grouped by the subsystem or pathway that their identifiers have in BiGG, VMH, KEGG or MetaCyc, so a group may be only a fragment of its pathway.

82. Methanol reversible transport via diffusion (periplasm) (MEOHtrpp)
   Methanol [periplasm] <-> Methanol [cytosol]
   Genes: none (spontaneous)

83. Manganese (Mn+2) transport in via proton symport (periplasm) (MNt2pp)
   H+ [periplasm] + Mn2+ [periplasm] -> H+ [cytosol] + Mn2+ [cytosol]

84. Methanesulfonate transport via ABC system (periplasm) (MSO3abcpp)
   ATP [cytosol] + H2O [cytosol] + Methanesulfonate [periplasm] -> ADP [cytosol] + H+ [cytosol] + Methanesulfonate [cytosol] + Phosphate [cytosol]
   Genes: (CP978_RS26500 [WP_043444903_1] and CP978_RS26505 [WP_043444905_1] and CP978_RS26510 [WP_052454295_1]) or (CP978_RS31180 [WP_043446435_1] and CP978_RS31185 [WP_043446438_1] and CP978_RS31190 [WP_043446440_1])

85. Nickel transport out via antiport (periplasm) (NI2t4pp)
   Nickel [cytosol] + H+ [periplasm] + Potassium [periplasm] -> H+ [cytosol] + Potassium [cytosol] + Nickel [periplasm]

86. Nitrate transport in via proton symport (periplasm) (NO3t2pp)
   H+ [periplasm] + Nitrate [periplasm] -> H+ [cytosol] + Nitrate [cytosol]

87. Oxaloacetate transport via proton symport 2 H  periplasm (OAAt2_2pp)
   2 H+ [periplasm] + Oxaloacetate [periplasm] -> 2 H+ [cytosol] + Oxaloacetate [cytosol]
   Genes: CP978_RS15390 [WP_043441276_1]

88. Oxalate:Formate antiporter (periplasm) (OXFOt4pp)
   Formate [cytosol] + Oxalate [periplasm] <-> Oxalate [cytosol] + Formate [periplasm]
   Genes: CP978_RS01915 [WP_043437005_1]

89. Phosphatidate transport via ABC system (n-C12:0, periplasm) (PA120abcpp)
   ATP [cytosol] + H2O [cytosol] + 1,2-didodecanoyl-sn-glycerol 3-phosphate [cytosol] -> ADP [cytosol] + H+ [cytosol] + Phosphate [cytosol] + 1,2-didodecanoyl-sn-glycerol 3-phosphate [periplasm]
   Genes: CP978_RS11635 [WP_043440060_1]

90. Phosphatidate transport via ABC system (n-C14:0, periplasm) (PA140abcpp)
   ATP [cytosol] + H2O [cytosol] + 1,2-ditetradecanoyl-sn-glycerol 3-phosphate [cytosol] -> ADP [cytosol] + H+ [cytosol] + Phosphate [cytosol] + 1,2-ditetradecanoyl-sn-glycerol 3-phosphate [periplasm]
   Genes: CP978_RS11635 [WP_043440060_1]

91. Phosphatidate transport via ABC system (n-C14:1, periplasm) (PA141abcpp)
   ATP [cytosol] + H2O [cytosol] + 1,2-ditetradec-7-enoyl-sn-glycerol 3-phosphate [cytosol] -> ADP [cytosol] + H+ [cytosol] + Phosphate [cytosol] + 1,2-ditetradec-7-enoyl-sn-glycerol 3-phosphate [periplasm]
   Genes: CP978_RS11635 [WP_043440060_1]

92. Phosphatidate transport via ABC system (n-C16:0, periplasm) (PA160abcpp)
   ATP [cytosol] + H2O [cytosol] + 1,2-dihexadecanoyl-sn-glycerol 3-phosphate [cytosol] -> ADP [cytosol] + H+ [cytosol] + Phosphate [cytosol] + 1,2-dihexadecanoyl-sn-glycerol 3-phosphate [periplasm]
   Genes: CP978_RS11635 [WP_043440060_1]

93. Phosphatidate transport via ABC system (n-C16:1, periplasm) (PA161abcpp)
   ATP [cytosol] + H2O [cytosol] + 1,2-dihexadec-9-enoyl-sn-glycerol 3-phosphate [cytosol] -> ADP [cytosol] + H+ [cytosol] + Phosphate [cytosol] + 1,2-dihexadec-9-enoyl-sn-glycerol 3-phosphate [periplasm]
   Genes: CP978_RS11635 [WP_043440060_1]

94. Phosphatidate transport via ABC system (n-C18:0, periplasm) (PA180abcpp)
   ATP [cytosol] + H2O [cytosol] + 1,2-dioctadecanoyl-sn-glycerol 3-phosphate [cytosol] -> ADP [cytosol] + H+ [cytosol] + Phosphate [cytosol] + 1,2-dioctadecanoyl-sn-glycerol 3-phosphate [periplasm]
   Genes: CP978_RS11635 [WP_043440060_1]

95. Phosphatidate transport via ABC system (n-C18:1, periplasm) (PA181abcpp)
   ATP [cytosol] + H2O [cytosol] + 1,2-dioctadec-11-enoyl-sn-glycerol 3-phosphate [cytosol] -> ADP [cytosol] + H+ [cytosol] + Phosphate [cytosol] + 1,2-dioctadec-11-enoyl-sn-glycerol 3-phosphate [periplasm]
   Genes: CP978_RS11635 [WP_043440060_1]

96. Phenylacetic acid transport via sodium symport MSF (PACt3)
   Sodium [periplasm] + Phenylacetic acid [periplasm] <-> Sodium [cytosol] + Phenylacetic acid [cytosol]

97. Phosphatidylethanolamine transport via ABC system (n-C12:0, periplasm) (PE120abcpp)
   ATP [cytosol] + H2O [cytosol] + Phosphatidylethanolamine (didodecanoyl, n-C12:0) [cytosol] -> ADP [cytosol] + H+ [cytosol] + Phosphate [cytosol] + Phosphatidylethanolamine (didodecanoyl, n-C12:0) [periplasm]
   Genes: CP978_RS11635 [WP_043440060_1] or WP_079161980.1

98. Phosphatidylethanolamine transport via ABC system (n-C14:0, periplasm) (PE140abcpp)
   ATP [cytosol] + H2O [cytosol] + Phosphatidylethanolamine (ditetradecanoyl, n-C14:0) [cytosol] -> ADP [cytosol] + H+ [cytosol] + Phosphate [cytosol] + Phosphatidylethanolamine (ditetradecanoyl, n-C14:0) [periplasm]
   Genes: CP978_RS11635 [WP_043440060_1]

99. Phosphatidylethanolamine transport via ABC system (n-C14:1, periplasm) (PE141abcpp)
   ATP [cytosol] + H2O [cytosol] + Phosphatidylethanolamine (ditetradec-7-enoyl, n-C14:1) [cytosol] -> ADP [cytosol] + H+ [cytosol] + Phosphate [cytosol] + Phosphatidylethanolamine (ditetradec-7-enoyl, n-C14:1) [periplasm]
   Genes: CP978_RS11635 [WP_043440060_1]

100. Phosphatidylethanolamine transport via ABC system (n-C16:0, periplasm) (PE160abcpp)
   ATP [cytosol] + H2O [cytosol] + Phosphatidylethanolamine (dihexadecanoyl, n-C16:0) [cytosol] -> ADP [cytosol] + H+ [cytosol] + Phosphate [cytosol] + Phosphatidylethanolamine (dihexadecanoyl, n-C16:0) [periplasm]
   Genes: CP978_RS11635 [WP_043440060_1] or WP_079161980.1

101. Phosphatidylethanolamine transport via ABC system (n-C16:1, periplasm) (PE161abcpp)
   ATP [cytosol] + H2O [cytosol] + Phosphatidylethanolamine (dihexadec-9enoyl, n-C16:1) [cytosol] -> ADP [cytosol] + H+ [cytosol] + Phosphate [cytosol] + Phosphatidylethanolamine (dihexadec-9enoyl, n-C16:1) [periplasm]
   Genes: CP978_RS11635 [WP_043440060_1] or WP_079161980.1

102. Phosphatidylethanolamine transport via ABC system (n-C18:0, periplasm) (PE180abcpp)
   ATP [cytosol] + H2O [cytosol] + Phosphatidylethanolamine (dioctadecanoyl, n-C18:0) [cytosol] -> ADP [cytosol] + H+ [cytosol] + Phosphate [cytosol] + Phosphatidylethanolamine (dioctadecanoyl, n-C18:0) [periplasm]
   Genes: CP978_RS11635 [WP_043440060_1] or WP_079161980.1

103. Phosphatidylethanolamine transport via ABC system (n-C18:1, periplasm) (PE181abcpp)
   ATP [cytosol] + H2O [cytosol] + Phosphatidylethanolamine (dioctadec-11-enoyl, n-C18:1) [cytosol] -> ADP [cytosol] + H+ [cytosol] + Phosphate [cytosol] + Phosphatidylethanolamine (dioctadec-11-enoyl, n-C18:1) [periplasm]
   Genes: CP978_RS11635 [WP_043440060_1] or WP_079161980.1

104. Phosphatidylglycerol transport via ABC system (n-C12:0, periplasm) (PG120abcpp)
   ATP [cytosol] + H2O [cytosol] + Phosphatidylglycerol (didodecanoyl, n-C12:0) [cytosol] -> ADP [cytosol] + H+ [cytosol] + Phosphate [cytosol] + Phosphatidylglycerol (didodecanoyl, n-C12:0) [periplasm]
   Genes: CP978_RS11635 [WP_043440060_1]

105. Phosphatidylglycerol transport via ABC system (n-C14:0, periplasm) (PG140abcpp)
   ATP [cytosol] + H2O [cytosol] + Phosphatidylglycerol (ditetradecanoyl, n-C14:0) [cytosol] -> ADP [cytosol] + H+ [cytosol] + Phosphate [cytosol] + Phosphatidylglycerol (ditetradecanoyl, n-C14:0) [periplasm]
   Genes: CP978_RS11635 [WP_043440060_1]

106. Phosphatidylglycerol transport via ABC system (n-C14:1, periplasm) (PG141abcpp)
   ATP [cytosol] + H2O [cytosol] + Phosphatidylglycerol (ditetradec-7-enoyl, n-C14:1) [cytosol] -> ADP [cytosol] + H+ [cytosol] + Phosphate [cytosol] + Phosphatidylglycerol (ditetradec-7-enoyl, n-C14:1) [periplasm]
   Genes: CP978_RS11635 [WP_043440060_1]

107. Phosphatidylglycerol transport via ABC system (n-C16:0, periplasm) (PG160abcpp)
   ATP [cytosol] + H2O [cytosol] + Phosphatidylglycerol (dihexadecanoyl, n-C16:0) [cytosol] -> ADP [cytosol] + H+ [cytosol] + Phosphate [cytosol] + Phosphatidylglycerol (dihexadecanoyl, n-C16:0) [periplasm]
   Genes: CP978_RS11635 [WP_043440060_1]

108. Phosphatidylglycerol transport via ABC system (n-C16:1, periplasm) (PG161abcpp)
   ATP [cytosol] + H2O [cytosol] + Phosphatidylglycerol (dihexadec-9-enoyl, n-C16:1) [cytosol] -> ADP [cytosol] + H+ [cytosol] + Phosphate [cytosol] + Phosphatidylglycerol (dihexadec-9-enoyl, n-C16:1) [periplasm]
   Genes: CP978_RS11635 [WP_043440060_1]

109. Phosphatidylglycerol transport via ABC system (n-C18:0, periplasm) (PG180abcpp)
   ATP [cytosol] + H2O [cytosol] + Phosphatidylglycerol (dioctadecanoyl, n-C18:0) [cytosol] -> ADP [cytosol] + H+ [cytosol] + Phosphate [cytosol] + Phosphatidylglycerol (dioctadecanoyl, n-C18:0) [periplasm]
   Genes: CP978_RS11635 [WP_043440060_1]

110. Phosphatidylglycerol transport via ABC system (n-C18:1, periplasm) (PG181abcpp)
   ATP [cytosol] + H2O [cytosol] + Phosphatidylglycerol (dioctadec-11-enoyl, n-C18:1) [cytosol] -> ADP [cytosol] + H+ [cytosol] + Phosphate [cytosol] + Phosphatidylglycerol (dioctadec-11-enoyl, n-C18:1) [periplasm]
   Genes: CP978_RS11635 [WP_043440060_1]

111. Phosphatidylglycerophosphate transport via ABC system (n-C16:0, periplasm) (PGP160abcpp)
   ATP [cytosol] + H2O [cytosol] + Phosphatidylglycerophosphate (dihexadecanoyl, n-C16:0) [cytosol] -> ADP [cytosol] + H+ [cytosol] + Phosphate [cytosol] + Phosphatidylglycerophosphate (dihexadecanoyl, n-C16:0) [periplasm]
   Genes: CP978_RS11635 [WP_043440060_1] or WP_079161980.1

112. Inorganic diphosphatase (one proton translocation) (periplasm) (PPA_1pp), EC 3.6.1.1
   H2O [cytosol] + Diphosphate [cytosol] -> 2 Phosphate [cytosol] + H+ [periplasm]
   Genes: CP978_RS18710 [WP_043442515_1]

113. H+/Propionate symporter (periplasm) (PPAt2pp)
   H+ [periplasm] + Propionate (n-C3:0) [periplasm] -> H+ [cytosol] + Propionate (n-C3:0) [cytosol]
   Genes: CP978_RS05810 [WP_043438118_1]

114. Na+/Propionate symporter (periplasm) (PPAt4pp)
   Sodium [periplasm] + Propionate (n-C3:0) [periplasm] -> Sodium [cytosol] + Propionate (n-C3:0) [cytosol]
   Genes: CP978_RS05810 [WP_043438118_1]

115. L-Prolinylglycine (Pro-Gly) transport via ABC system (periplasm) (PROGLYabcpp)
   ATP [cytosol] + H2O [cytosol] + L-Prolinylglycine [periplasm] -> ADP [cytosol] + H+ [cytosol] + Phosphate [cytosol] + L-Prolinylglycine [cytosol]
   Genes: (CP978_RS21910 [WP_043443568_1] and CP978_RS21920 [WP_043443572_1] and CP978_RS21925 [WP_043443575_1] and CP978_RS21960 [WP_043443585_1] and WP_079162580.1) or (CP978_RS21920 [WP_043443572_1] and CP978_RS21925 [WP_043443575_1] and CP978_RS21955 [WP_043443583_1] and CP978_RS21960 [WP_043443585_1] and WP_079162580.1)

116. L-proline reversible transport via proton symport (periplasm) (PROt2rpp)
   H+ [periplasm] + L-Proline [periplasm] <-> H+ [cytosol] + L-Proline [cytosol]
   Genes: proP [WP_043439947_1]

117. Putrescine transport via ABC system (periplasm) (PTRCabcpp), EC 3.6.3.31
   ATP [cytosol] + H2O [cytosol] + Putrescine [periplasm] -> ADP [cytosol] + H+ [cytosol] + Phosphate [cytosol] + Putrescine [cytosol]
   Genes: CP978_RS03620 [WP_043437465_1] or (CP978_RS00925 [WP_043436765_1] and CP978_RS24380 [WP_043444290_1] and CP978_RS24390 [WP_043444293_1] and CP978_RS00915 [WP_052453895_1]) or (CP978_RS00925 [WP_043436765_1] and CP978_RS28700 [WP_043445540_1] and CP978_RS28705 [WP_043445543_1] and CP978_RS28695 [WP_043449748_1]) or (CP978_RS24380 [WP_043444290_1] and WP_043444291.1 and CP978_RS24390 [WP_043444293_1] and CP978_RS00915 [WP_052453895_1]) or (WP_043444291.1 and CP978_RS24395 [WP_043444296_1] and CP978_RS00920 [WP_052453896_1] and WP_079162471.1) or (CP978_RS24395 [WP_043444296_1] and CP978_RS00920 [WP_052453896_1] and CP978_RS06860 [WP_052454539_1] and WP_079162471.1) or (CP978_RS28700 [WP_043445540_1] and CP978_RS28705 [WP_043445543_1] and CP978_RS28695 [WP_043449748_1] and CP978_RS06860 [WP_052454539_1]) or (CP978_RS00915 [WP_052453895_1] and CP978_RS00920 [WP_052453896_1] and CP978_RS06860 [WP_052454539_1] and WP_079162471.1)

118. Putrescine transport in via proton symport (PTRCt2pp)
   H+ [periplasm] + Putrescine [periplasm] -> H+ [cytosol] + Putrescine [cytosol]
   Genes: CP978_RS32960 [WP_043447133_1]

119. Pyruvate transport via sodium symport (PYRt4pp)
   Sodium [periplasm] + Pyruvate [periplasm] -> Sodium [cytosol] + Pyruvate [cytosol]
   Genes: CP978_RS05810 [WP_043438118_1]

120. D-ribose transport via ABC system (periplasm) (RIBabcpp), EC 3.6.3.17
   ATP [cytosol] + H2O [cytosol] + D-Ribose [periplasm] -> ADP [cytosol] + H+ [cytosol] + Phosphate [cytosol] + D-Ribose [cytosol]
   Genes: CP978_RS27510 [WP_043445198_1] or (CP978_RS27980 [WP_043445316_1] and CP978_RS27985 [WP_043445319_1] and CP978_RS27990 [WP_043445321_1])

121. Salmochelin S4 transport via ABC system periplasm (SALCHS4abcpp)
   ATP [cytosol] + H2O [cytosol] + Salmochelin-S4 [cytosol] -> ADP [cytosol] + H+ [cytosol] + Phosphate [cytosol] + Salmochelin-S4 [periplasm]
   Genes: CP978_RS12840 [WP_052454098_1]

122. Salicin transport via PEPPyr  periplasm (SALCptspp)
   Phosphoenolpyruvate [cytosol] + Salicin [periplasm] -> Pyruvate [cytosol] + Salicin 6-phosphate [cytosol]

123. Shikimate transport in via proton symport (periplasm) (SKMt2pp)
   H+ [periplasm] + Shikimate [periplasm] -> H+ [cytosol] + Shikimate [cytosol]
   Genes: CP978_RS32985 [WP_052454438_1]

124. Sulfoacetate transport via ABC system (periplasm) (SULFACabcpp)
   ATP [cytosol] + H2O [cytosol] + Sulfoacetate [periplasm] -> ADP [cytosol] + H+ [cytosol] + Phosphate [cytosol] + Sulfoacetate [cytosol]
   Genes: CP978_RS26500 [WP_043444903_1] and CP978_RS26505 [WP_043444905_1] and CP978_RS26510 [WP_052454295_1]

125. D Tartrate facilitated transport periplasm (TARTRDtpp)
   D-tartrate [periplasm] <-> D-tartrate [cytosol]

126. Taurine transport via ABC system (periplasm) (TAURabcpp), EC 3.6.3.36
   ATP [cytosol] + H2O [cytosol] + Taurine [periplasm] -> ADP [cytosol] + H+ [cytosol] + Phosphate [cytosol] + Taurine [cytosol]
   Genes: (CP978_RS02400 [WP_043437138_1] and CP978_RS02405 [WP_043437140_1] and CP978_RS02410 [WP_043447951_1]) or (CP978_RS26500 [WP_043444903_1] and CP978_RS26505 [WP_043444905_1] and CP978_RS26510 [WP_052454295_1]) or (CP978_RS31180 [WP_043446435_1] and CP978_RS31185 [WP_043446438_1] and CP978_RS31190 [WP_043446440_1])

127. Thymidine transport in via proton symport (periplasm) (THMDt2pp)
   H+ [periplasm] + Thymidine [periplasm] <-> H+ [cytosol] + Thymidine [cytosol]

128. UHBZ1t LPAREN pp RPAREN (UHBZ1t_pp)
   H+ [periplasm] + 4-Hydroxybenzoate [periplasm] <-> 4-Hydroxybenzoate [cytosol] + H+ [cytosol]
   Genes: CP978_RS23360 [WP_043444001_1]

129. Uracil transport in via proton symport (periplasm) (URAt2pp)
   H+ [periplasm] + Uracil [periplasm] -> H+ [cytosol] + Uracil [cytosol]
   Genes: CP978_RS06835 [WP_052454048_1]

130. Urea transport via facilitate diffusion (periplasm) (UREAtpp)
   Urea [periplasm] <-> Urea [cytosol]
   Genes: CP978_RS30855 [WP_043446320_1] or CP978_RS18485 [WP_043448910_1]

131. Uridine transport in via proton symport (periplasm) (URIt2pp)
   H+ [periplasm] + Uridine [periplasm] <-> H+ [cytosol] + Uridine [cytosol]

132. 4-aminobutyrate transport in via proton symport (periplasm) (ABUTt2pp)
   4-Aminobutanoate [periplasm] + H+ [periplasm] -> 4-Aminobutanoate [cytosol] + H+ [cytosol]
   Genes: CP978_RS02965 [WP_079161977_1]

133. 4-aminobutyrate/glutamate antiport (periplasm) (GLUABUTt7pp)
   4-Aminobutanoate [cytosol] + L-Glutamate [periplasm] <-> L-Glutamate [cytosol] + 4-Aminobutanoate [periplasm]

134. L-arabinose transport via proton symport (periplasm) (ARBt2rpp)
   L-Arabinose [periplasm] + H+ [periplasm] <-> L-Arabinose [cytosol] + H+ [cytosol]
   Genes: CP978_RS23735 [WP_043444077_1]

135. L-arabinose transport via proton antiport (periplasm) (ARBt3ipp)
   L-Arabinose [cytosol] + H+ [periplasm] -> H+ [cytosol] + L-Arabinose [periplasm]
   Genes: CP978_RS10785 [WP_043439829_1] or CP978_RS01905 [WP_052453930_1]

136. L-cysteine uptake via ABC system (periplasm) (CYSabcpp), EC 3.6.3.21
   ATP [cytosol] + H2O [cytosol] + L-Cysteine [periplasm] -> ADP [cytosol] + L-Cysteine [cytosol] + H+ [cytosol] + Phosphate [cytosol]
   Genes: CP978_RS03445 [WP_043437392_1] and CP978_RS09015 [WP_043439210_1] and CP978_RS22700 [WP_043443789_1]

137. L-cysteine export via facilitated transport (CYStpp)
   L-Cysteine [cytosol] -> L-Cysteine [periplasm]
   Genes: CP978_RS12815 [WP_043440345_1]

138. D-arabinose transport via proton symport (periplasm) (DARBt2rpp)
   H+ [periplasm] + D Arabinose [periplasm] -> H+ [cytosol] + D Arabinose [cytosol]
   Genes: CP978_RS23735 [WP_043444077_1]

139. D-arabinose transport via proton antiport (periplasm) (DARBt3ipp)
   H+ [periplasm] + D Arabinose [cytosol] -> H+ [cytosol] + D Arabinose [periplasm]
   Genes: CP978_RS09490 [WP_043439375_1] or CP978_RS10785 [WP_043439829_1] or CP978_RS01905 [WP_052453930_1]

140. Glutathione export via ABC system (cytoplasm to periplasm) (GTHRDabc2pp)
   ATP [cytosol] + Reduced glutathione [cytosol] + H2O [cytosol] -> ADP [cytosol] + H+ [cytosol] + Phosphate [cytosol] + Reduced glutathione [periplasm]
   Genes: CP978_RS34215 [WP_043447606_1]

141. Reduced glutathione via ABC system (periplasm) (GTHRDabcpp)
   ATP [cytosol] + H2O [cytosol] + Reduced glutathione [periplasm] -> ADP [cytosol] + Reduced glutathione [cytosol] + H+ [cytosol] + Phosphate [cytosol]
   Genes: (CP978_RS03725 [WP_043437502_1] and CP978_RS03730 [WP_043437504_1] and CP978_RS23535 [WP_043444026_1] and CP978_RS33880 [WP_043447458_1]) or (CP978_RS03725 [WP_043437502_1] and CP978_RS03730 [WP_043437504_1] and CP978_RS23535 [WP_043444026_1] and CP978_RS34150 [WP_043447573_1]) or (CP978_RS03730 [WP_043437504_1] and CP978_RS21910 [WP_043443568_1] and CP978_RS23535 [WP_043444026_1] and CP978_RS34150 [WP_043447573_1])

142. L-lysine transport via ABC system (periplasm) (LYSabcpp), EC 3.6.3.21
   ATP [cytosol] + H2O [cytosol] + L-Lysine [periplasm] -> ADP [cytosol] + H+ [cytosol] + L-Lysine [cytosol] + Phosphate [cytosol]
   Genes: CP978_RS22700 [WP_043443789_1] and CP978_RS22695 [WP_043449301_1]

143. L-lysine transport out via proton antiport (cytoplasm to periplasm) (LYSt3pp)
   L-Lysine [cytosol] + H+ [periplasm] -> H+ [cytosol] + L-Lysine [periplasm]
   Genes: WP_079162478.1

144. Melibiose transport in via symport (periplasm) (MELIBt2pp)
   H+ [periplasm] + Melibiose [periplasm] -> H+ [cytosol] + Melibiose [cytosol]

145. Melibiose transport in via antiport (periplasm) (MELIBt3ipp)
   Melibiose [cytosol] + H+ [periplasm] -> H+ [cytosol] + Melibiose [periplasm]
   Genes: CP978_RS10785 [WP_043439829_1] or CP978_RS01905 [WP_052453930_1]

146. Spermidine transport via ABC system (periplasm) (SPMDabcpp), EC 3.6.3.31
   ATP [cytosol] + H2O [cytosol] + Spermidine [periplasm] -> ADP [cytosol] + H+ [cytosol] + Phosphate [cytosol] + Spermidine [cytosol]
   Genes: (CP978_RS00925 [WP_043436765_1] and CP978_RS28700 [WP_043445540_1] and CP978_RS28705 [WP_043445543_1] and CP978_RS28695 [WP_043449748_1]) or (WP_043444291.1 and CP978_RS24395 [WP_043444296_1] and CP978_RS00920 [WP_052453896_1] and WP_079162471.1) or (CP978_RS24395 [WP_043444296_1] and CP978_RS00920 [WP_052453896_1] and CP978_RS06860 [WP_052454539_1] and WP_079162471.1) or (CP978_RS28700 [WP_043445540_1] and CP978_RS28705 [WP_043445543_1] and CP978_RS28695 [WP_043449748_1] and CP978_RS06860 [WP_052454539_1]) or (CP978_RS00915 [WP_052453895_1] and CP978_RS00920 [WP_052453896_1] and CP978_RS06860 [WP_052454539_1] and WP_079162471.1)

147. Spermidine transport out via proton antiport (periplasm) (SPMDt3pp)
   Spermidine [cytosol] + H+ [periplasm] -> H+ [cytosol] + Spermidine [periplasm]
   Genes: CP978_RS09275 [WP_043448316_1]

148. L-threonine efflux transport via proton antiport (periplasm) (THRt2pp)
   L-Threonine [cytosol] + H+ [periplasm] -> H+ [cytosol] + L-Threonine [periplasm]
   Genes: CP978_RS15390 [WP_043441276_1]

149. L-threonine reversible transport via proton symport (periplasm) (THRt2rpp)
   H+ [periplasm] + L-Threonine [periplasm] <-> H+ [cytosol] + L-Threonine [cytosol]